Reactions with no subsystem in Melghirimyces thermohalophilus DSM 45514
Subsystem of EMBL GEMs Melghirimyces thermohalophilus DSM 45514, a genome-scale metabolic model of Melghirimyces thermohalophilus DSM 45514. It holds 29 reactions and 22 genes.

reaction | equation | compartment | EC | gene rule | PMID
Alcohol dehydrogenase (propanol) | Nicotinamide adenine dinucleotide + 1-Propanol <-> H+ + Nicotinamide adenine dinucleotide - reduced + Propanal | cytosol | 1.1.1.202 | WP_091567403.1 | -
Cysteine transaminase irreversible | L-Glutamate + Mercaptopyruvate -> 2-Oxoglutarate + L-Cysteine | cytosol | 2.6.1.3 | - | -
Cysteine lyase (nadph) | L-Cysteine + H+ + Nicotinamide adenine dinucleotide phosphate - reduced -> L-Alanine + Hydrogen sulfide + Nicotinamide adenine dinucleotide phosphate | cytosol | - | WP_091569407.1 | -
Biomass reaction | 0.000215957 10-Formyltetrahydrofolate + 0.497466 L-Alanine + 0.000215957 S-Adenosyl-L-methionine + 0.286451 L-Arginine + 0.233442 L-Asparagine + 0.233442 L-Aspartate + 52.4155 ATP + 0.00504062 Calcium + 0.00504062 Chloride + 0.000557809 Coenzyme A + 9.68419e-05 Co2+ + 0.129292 CTP + 0.000686609 Cu2+ + 0.0886878 L-Cysteine + 0.0253397 DATP + 0.0261638 DCTP + 0.0261638 DGTP + 0.0253397 DTTP + 0.000215957 Flavin adenine dinucleotide oxidized + 0.00650293 Fe2+ + 0.00756142 Fe3+ + 0.254849 L-Glutamine + 0.254849 L-Glutamate + 0.59329 Glycine + 0.208303 GTP + 47.0666 H2O + 0.0917461 L-Histidine + 0.281354 L-Isoleucine + 0.189029 Potassium + 0.436303 L-Leucine + 0.332324 L-Lysine + 0.148832 L-Methionine + 0.00840103 Magnesium + 0.000215957 5,10-Methylenetetrahydrofolate + 0.000669178 Mn2+ + 9.68419e-05 Menaquinol 8 + 0.00177318 Nicotinamide adenine dinucleotide + 0.000432883 Nicotinamide adenine dinucleotide phosphate + 0.179414 L-Phenylalanine + 0.214074 L-Proline + 0.000215957 Pyridoxal 5'-phosphate + 0.000215957 Riboflavin + 0.208977 L-Serine + 0.004201 Sulfate + 0.000215957 5,6,7,8-Tetrahydrofolate + 0.000215957 Thiamine diphosphate + 0.245675 L-Threonine + 0.0550478 L-Tryptophan + 0.133541 L-Tyrosine + 0.0968419 Undecaprenyl-diphospho-N-acetylmuramoyl-(N-acetylglucosamine)-L-ala-D-glu-meso-2,6-diaminopimeloyl-D-ala-D-ala + 0.139553 UTP + 0.409798 L-Valine + 0.000330231 Zinc -> 52.2462 ADP + 52.2462 H+ + 52.242 Phosphate + 0.749462 Diphosphate | cytosol | - | - | -
SCYSSL | 2 Reduced glutathione + S-Sulfo-L-cysteine <-> L-Cysteine + Oxidized glutathione + H+ + Sulfite | cytosol | - | - | -
O succinylhomoserine lyase  L cysteine | L-Cysteine + O-Succinyl-L-homoserine -> H+ + Succinate + L Cystathionine | cytosol | - | WP_091571669.1 | -
Cystathionine g lyase | H2O + L Cystathionine -> 2-Oxobutanoate + L-Cysteine + Ammonium | cytosol | - | WP_091567989.1 | -
Cystathionine b lyase | H2O + L Cystathionine -> L-Homocysteine + Ammonium + Pyruvate | cytosol | - | WP_091571672.1 | -
Cystathionine b synthase | L-Homocysteine + L-Serine -> H2O + L Cystathionine | cytosol | - | WP_091567987.1 | -
3 hydroxyacyl CoA dehydratase  3 hydroxydodecanoyl CoA | (S)-3-Hydroxydodecanoyl-CoA <-> H2O + Trans Dodec 2 enoyl CoA | cytosol | - | WP_091565511.1 or WP_091566756.1 | -
Glutathione peroxidase | Oxidized glutathione + 2 H2O <-> 2 Reduced glutathione + Hydrogen peroxide | extracellular space | - | WP_091572927.1 | -
3 hydroxyacyl CoA dehydrogenase  acetoacetyl CoA | Acetoacetyl-CoA + H+ + Nicotinamide adenine dinucleotide - reduced <-> Nicotinamide adenine dinucleotide + S 3 Hydroxybutyryl CoA | cytosol | - | WP_091566041.1 or WP_091569743.1 | -
3 hydroxyacyl CoA dehydratase  3 hydroxybutanoyl CoA | S 3 Hydroxybutyryl CoA <-> Crotonoyl-CoA + H2O | cytosol | - | WP_091565511.1 or WP_091566756.1 | -
IMP cyclohydrolase | 5-Formamido-1-(5-phospho-D-ribosyl)imidazole-4-carboxamide -> H2O + IMP | cytosol | 3.5.4.10 | WP_091571814.1 | -
Acetohydroxy acid isomeroreductase | (S)-2-Acetolactate + H+ + Nicotinamide adenine dinucleotide phosphate - reduced -> (R)-2,3-Dihydroxy-3-methylbutanoate + Nicotinamide adenine dinucleotide phosphate | cytosol | 1.1.1.86 | WP_091569962.1 | -
3-ketoacyl-CoA thiolase | 3-Oxohexanoyl-CoA + Coenzyme A -> Acetyl-CoA + Butanoyl-CoA | cytosol | 2.3.1.9 | WP_091566758.1 or WP_091571006.1 | -
Hydroxymethylglutaryl CoA synthase (ir) | Acetoacetyl-CoA + Acetyl-CoA + H2O -> Coenzyme A + H+ + Hydroxymethylglutaryl CoA | cytosol | 2.3.3.10 | - | -
3-ketoacyl-CoA thiolase | 3-Oxooctanoyl-CoA + Coenzyme A -> Acetyl-CoA + Hexanoyl-CoA (n-C6:0CoA) | cytosol | 2.3.1.9 | WP_091566758.1 or WP_091571006.1 | -
3-ketoacyl-CoA thiolase | 3-Oxodecanoyl-CoA + Coenzyme A -> Acetyl-CoA + Octanoyl-CoA (n-C8:0CoA) | cytosol | 2.3.1.9 | WP_091566758.1 or WP_091571006.1 | -
3-ketoacyl-CoA thiolase | 3-Oxododecanoyl-CoA + Coenzyme A -> Acetyl-CoA + Decanoyl-CoA (n-C10:0CoA) | cytosol | 2.3.1.9 | WP_091566758.1 or WP_091571006.1 | -
3-ketoacyl-CoA thiolase | 3-Oxotetradecanoyl-CoA + Coenzyme A -> Acetyl-CoA + Dodecanoyl-CoA (n-C12:0CoA) | cytosol | 2.3.1.9 | WP_091566758.1 or WP_091571006.1 | -
3-ketoacyl-CoA thiolase | 3-Oxohexadecanoyl-CoA + Coenzyme A -> Acetyl-CoA + Tetradecanoyl-CoA (n-C14:0CoA) | cytosol | 2.3.1.9 | WP_091566758.1 or WP_091571006.1 | -
Methylmalonate semialdehyde dehydrogenase | Coenzyme A + Nicotinamide adenine dinucleotide + 2R 2 Methyl 3 oxopropanoate -> CO2 + Nicotinamide adenine dinucleotide - reduced + Propanoyl-CoA | cytosol | - | WP_091567261.1 | -
Nicotinate phosphoribosyltransferase | Nicotinate D-ribonucleotide + Diphosphate <-> H+ + Nicotinate + 5-Phospho-alpha-D-ribose 1-diphosphate | cytosol | - | WP_091572511.1 | -
OP4ENH3 | H2O + 2-Oxopent-4-enoate -> 4-Hydroxy-2-oxopentanoate | cytosol | 4.2.1.80 | - | -
Phosphoglycerate kinase | 3-Phospho-D-glyceroyl phosphate + ADP <-> 3-Phospho-D-glycerate + ATP | cytosol | - | WP_091565918.1 | -
Phosphoglycerate mutase | 3-Phospho-D-glycerate <-> D-Glycerate 2-phosphate | cytosol | 5.4.2.12 | WP_091565924.1 or WP_091573040.1 | -
Oxygen Independent coproporphyrinogen-III oxidase | 2 S-Adenosyl-L-methionine + Coproporphyrinogen III + 2 Nicotinamide adenine dinucleotide phosphate - reduced + 2 Ferredoxin (oxidized form 4:2) -> 2 CO2 + 2 5'-Deoxyadenosine + 2 H+ + 2 L-Methionine + 2 Nicotinamide adenine dinucleotide phosphate + Protoporphyrinogen IX + 2 Ferredoxin (reduced form 4:2) | cytosol | - | WP_091566645.1 | -
Ferredoxin : nadp reductase | H+ + Nicotinamide adenine dinucleotide - reduced + 2 Nicotinamide adenine dinucleotide phosphate + Ferredoxin (reduced form 4:2) -> Nicotinamide adenine dinucleotide + 2 Nicotinamide adenine dinucleotide phosphate - reduced + Ferredoxin (oxidized form 4:2) | cytosol | - | WP_091570797.1 | -